A KEGG organism pathway
Organism: Mycobacterium antarcticum (Prokaryotes > Bacteria > Actinomycetota > Mycolicibacterium)
The steps and any description are KEGG's general ones. This genome's genes are matched to them by orthology.
Only part of this genome's gene assignments is listed here.

## Reaction sequence 1
Step 1: Acetyl-CoA <=> Acetyl phosphate. Acetyl-CoA + Orthophosphate <=> CoA + Acetyl phosphate (R00230, EC 2.3.1.8). Catalysed by phosphate acetyltransferase: pta (TUM20985_51620).
Step 2: Acetyl phosphate <=> Acetate. ATP + Acetate <=> ADP + Acetyl phosphate (R00315, EC 2.7.2.1). Catalysed by acetate kinase: ackA (TUM20985_51610).

## Further reactions
  L-Cysteate => Taurine. L-Cysteate <=> Taurine + CO2 (R01682, EC 4.1.1.15). Catalysed by glutamate decarboxylase: TUM20985_46090.
  L-Glutamate => 2-Oxoglutarate. L-Glutamate + NAD+ + H2O <=> 2-Oxoglutarate + Ammonia + NADH + H+ (R00243, EC 1.4.1.2). Catalysed by glutamate dehydrogenase: gdh_1 (TUM20985_18000).
  Taurine => 5-L-Glutamyl-taurine. (5-L-Glutamyl)-peptide + Taurine <=> Peptide + 5-L-Glutamyl-taurine (R01687, EC 2.3.2.2). Catalysed by gamma-glutamyltranspeptidase / glutathione hydrolase: ggt (TUM20985_45330).
  L-Alanine <=> Pyruvate. L-Alanine + NAD+ + H2O <=> Pyruvate + Ammonia + NADH + H+ (R00396, EC 1.4.1.1). Catalysed by alanine dehydrogenase: ald (TUM20985_35580).
  3-Sulfino-L-alanine => Hypotaurine. 3-Sulfino-L-alanine <=> Hypotaurine + CO2 (R02466, EC 4.1.1.15). Catalysed by glutamate decarboxylase: TUM20985_46090.

This pathway is Taurine and hypotaurine metabolism - Mycobacterium antarcticum.
KEGG pathway myq00430
Class: Metabolism > Metabolism of other amino acids

## Modules complete in this genome
  Phosphate acetyltransferase-acetate kinase pathway, acetyl-CoA => acetate (M00579)
